Organism: Pseudomonas knackmussii B13. Proteins placed by automatic annotation (unreviewed entries).

Sub-pathway: 7,8-diaminononanoate from 8-amino-7-oxononanoate (SAM route)
Step 1 of 1: adenosylmethionine--8-amino-7-oxononanoate transaminase (EC 2.6.1.62). Genes: bioA (PKB_0439, A0A024HBC7)
  (8S)-8-amino-7-oxononanoate + S-adenosyl-L-methionine = S-adenosyl-4-methylsulfanyl-2-oxobutanoate + (7R,8S)-7,8-diammoniononanoate [RHEA:16861]

Sub-pathway: biotin from 7,8-diaminononanoate
Step 1 of 2: dethiobiotin synthase (EC 6.3.3.3). Genes: bioD (PKB_0509, A0A024HBJ9)
  (7R,8S)-7,8-diammoniononanoate + CO2 + ATP = (4R,5S)-dethiobiotin + ADP + phosphate + 3 H(+) [RHEA:15805]
Step 2 of 2: biotin synthase (EC 2.8.1.6). Genes: bioB (PKB_0505, A0A024HBL7)
  (4R,5S)-dethiobiotin + (sulfur carrier)-SH + 2 reduced [2Fe-2S]-[ferredoxin] + 2 S-adenosyl-L-methionine = (sulfur carrier)-H + biotin + 2 5'-deoxyadenosine + 2 L-methionine + 2 oxidized [2Fe-2S]-[ferredoxin] [RHEA:22060]

Not placed at a step:
Member: malonyl-[acyl-carrier protein] O-methyltransferase (EC 2.1.1.197). Genes: bioC (PKB_0508, A0A024HAI3)
  malonyl-[ACP] + S-adenosyl-L-methionine = malonyl-[ACP] methyl ester + S-adenosyl-L-homocysteine [RHEA:17105]
Member: 8-amino-7-oxononanoate synthase (EC 2.3.1.47). Genes: bioF (PKB_0506, A0A024HBB7)
  6-carboxyhexanoyl-[ACP] + L-alanine + H(+) = (8S)-8-amino-7-oxononanoate + holo-[ACP] + CO2 [RHEA:42288]

Pathway: biotin biosynthesis (cofactor biosynthesis) in Pseudomonas knackmussii B13.
